Organism: Streptococcus pseudoporcinus LQ 940-04. Proteins placed by automatic annotation (unreviewed entries).

Member: tRNA (guanine(46)-N(7))-methyltransferase (EC 2.1.1.33). Genes: trmB (STRPS_1330, G5K8H5)
  guanosine(46) in tRNA + S-adenosyl-L-methionine = N(7)-methylguanosine(46) in tRNA + S-adenosyl-L-homocysteine [RHEA:42708]

Pathway: N(7)-methylguanine-tRNA biosynthesis (trna modification) in Streptococcus pseudoporcinus LQ 940-04.
